CTP biosynthesis via de novo pathway in Deinococcus arboris

Class: Pyrimidine metabolism. Proteins placed by automatic annotation (unreviewed entries).

Sub-pathway: UDP from UMP (UMPK route)
Step 1 of 1: UMP kinase (EC 2.7.4.22). Genes: pyrH (GO986_07485, A0A7C9M5S3)
  UMP + ATP = UDP + ADP [RHEA:24400]

Sub-pathway: CTP from UDP
Step 2 of 2: CTP synthase (glutamine hydrolyzing) (EC 6.3.4.2). Genes: pyrG (GO986_01225, A0A7C9HW73)
  UTP + L-glutamine + ATP + H2O = CTP + L-glutamate + ADP + phosphate + 2 H(+) [RHEA:26426]
  UTP + NH4(+) + ATP = CTP + ADP + phosphate + 2 H(+) [RHEA:16597]
  L-glutamine + H2O = L-glutamate + NH4(+) [RHEA:15889]
